Quorum sensing - Actinospongiicola halichondriae
KEGG pathway ahai02024
Organism: Actinospongiicola halichondriae (Prokaryotes > Bacteria > Actinomycetota > Actinospongiicola)
Projected from a reference pathway through KEGG orthologs, so not all of it need apply to this organism.
Only part of this genome's gene assignments is listed here.
Class: Cellular Processes > Cellular community - prokaryotes

[Genes]
  trpE (AB8619_06810): anthranilate synthase component I [K01657; EC 4.1.3.27]
  AB8619_03525: AMP-binding protein [K01897; EC 6.2.1.3]
  AB8619_11665: class I adenylate-forming enzyme family protein [K01897; EC 6.2.1.3]
  AB8619_15360: AMP-dependent synthetase/ligase [K01897; EC 6.2.1.3]
  AB8619_19620: long-chain-fatty-acid--CoA ligase [K01897; EC 6.2.1.3]
  AB8619_08530: ABC transporter ATP-binding protein [K01996]
  AB8619_04830: branched-chain amino acid ABC transporter permease [K01998]
  secA (AB8619_12350): preprotein translocase subunit SecA [K03070; EC 7.4.2.8]
  secE (AB8619_16250): preprotein translocase subunit SecE [K03073]
  secG (AB8619_07245): preprotein translocase subunit SecG [K03075]
  secY (AB8619_16030): preprotein translocase subunit SecY [K03076]
  ffh (AB8619_05375): signal recognition particle subunit SRP54 [K03106; EC 3.6.5.4]
  ftsY (AB8619_05365): fused signal recognition particle receptor [K03110]
  AB8619_01880: PhzF family phenazine biosynthesis protein [K06998; EC 5.3.3.17]
  ribD (AB8619_09230): diaminohydroxyphosphoribosylaminopyrimidine deaminase / 5-amino-6-(5-phosphoribosylamino)uracil reductase [K11752; EC 3.5.4.26, 1.1.1.193]
  AB8619_07210: ABC transporter substrate-binding protein [K15580]
